Organism: Citrus clementina
Source: MapMan bin assignment (PLAZA 5.0)

Genes assigned to this bin (5):
- LOC18034880 (superoxide dismutase [Cu-Zn], chloroplastic)
- LOC18034928 (superoxide dismutase [Cu-Zn] 2)
- LOC18042601 (superoxide dismutase [Cu-Zn] 4A)
- LOC18042975 (superoxide dismutase [Cu-Zn])
- LOC18047328 (superoxide dismutase [Cu-Zn] 2)

MapMan bin: Redox homeostasis > enzymatic reactive oxygen scavenging > superoxide dismutase activities > copper/zinc superoxide dismutase (CSD)
Identifier: 10.2.1.3
Parent bin: Redox homeostasis > enzymatic reactive oxygen scavenging > superoxide dismutase activities
